One subsystem of Gut microbiome atlas model msp_0861, a genome-scale metabolic model of unclassified Oscillibacter (metagenomic species pangenome msp_0861): 11 reactions.
The model file names no subsystems; reactions are grouped by the subsystem or pathway that their identifiers have in BiGG, VMH, KEGG or MetaCyc, so a group may be only a fragment of its pathway.

- H2O + Chitobiose -> 2 N-Acetyl-D-glucosamine in the cytosol. Hexosaminidase (EC 3.2.1.52), no gene assigned.
- ATP + N-Acetyl-D-glucosamine -> ADP + N-Acetyl-D-glucosamine 6-phosphate in the cytosol. ATP:N-acetyl-D-glucosamine 6-phosphotransferase (EC 2.7.1.59), no gene assigned.
- ATP + GLUM -> ADP + D-Glucosamine phosphate in the cytosol. ATP:D-glucosamine phosphotransferase (EC 2.7.1.1, 2.7.1.8), no gene assigned.
- D-Glucosamine1-phosphate <-> D-Glucosamine phosphate in the cytosol. D-Glucosamine 1-phosphate 1,6-phosphomutase (EC 5.4.2.10, 5.4.2.2), no gene assigned.
- Acetyl-CoA + D-Glucosamine1-phosphate -> CoA + H+ + N-Acetyl-D-glucosamine1-phosphate in the cytosol. Acetyl-CoA:D-glucosamine-1-phosphate N-acetyltransferase (EC 2.3.1.157, 2.3.1.4), no gene assigned.
- UTP + N-Acetyl-D-glucosamine1-phosphate <-> PPi + UDP-N-acetylglucosamine in the cytosol. UTP:N-acetyl-alpha-D-glucosamine-1-phosphate uridylyltransferase (EC 2.7.7.23), no gene assigned.
- UDP-N-acetylglucosamine <-> UDP-N-acetyl-D-mannosamine in the cytosol. UDP-N-acetyl-D-glucosamine 2-epimerase (EC 5.1.3.14), no gene assigned.
- H2O + UDP-N-acetyl-D-mannosamine -> UDP + N-Acetyl-D-mannosamine in the cytosol. rxn01953 (EC 3.1.4.-, 5.1.3.14), no gene assigned.
- UDP-N-acetylglucosamine + Phosphoenolpyruvate <-> Phosphate + H+ + UDP-N-acetylglucosamine enolpyruvate in the cytosol. Phosphoenolpyruvate:UDP-N-acetyl-D-glucosamine (EC 2.5.1.7), no gene assigned.
- NADPH + H+ + UDP-N-acetylglucosamine enolpyruvate -> NADP + UDP-MurNAc in the cytosol. UDP-N-acetylmuramate:NADP+ oxidoreductase (EC 1.1.1.158), no gene assigned.
- H2O + MurNAc 6-phosphate -> D-Lactate + N-Acetyl-D-glucosamine 6-phosphate in the cytosol. N-acetylmuramate 6-phosphate hydrolase (EC 4.2.1.126), no gene assigned.

Subsystem: Amino sugar and nucleotide sugar metabolism